Pathway: Cobalamin transport and metabolism - Nocardia mangyaensis
KEGG pathway nsl04980
Organism: Nocardia mangyaensis (Prokaryotes > Bacteria > Actinomycetota > Nocardia)
Projected from a reference pathway through KEGG orthologs, so not all of it need apply to this organism.
Class: Organismal Systems > Digestive system

Interactions and regulation (reference wiring, genes placed by orthology)
* BOX37_05365 [MMAB] activates Cob(II)alamin by binding.
* Cobamide coenzyme activates BOX37_16830 [MUT]/BOX37_16835 [MUT].
* Cobamide coenzyme binds BOX37_16825 [MMAA]/BOX37_18465 [MMAA].
* BOX37_16825 [MMAA]/BOX37_18465 [MMAA] binds BOX37_16830 [MUT]/BOX37_16835 [MUT].

Genes
* BOX37_05365: ATP:cob(I)alamin adenosyltransferase [K00798; EC 2.5.1.17]
* BOX37_16825: ATPase/protein kinase [K07588; EC 3.6.5.-]
* BOX37_18465: LAO/AO transport system ATPase [K07588; EC 3.6.5.-]
* BOX37_16830: methylmalonyl-CoA mutase [K01847; EC 5.4.99.2]
* BOX37_16835: methylmalonyl-CoA mutase [K01847; EC 5.4.99.2]
* BOX37_11365: methionine synthase [K00548; EC 2.1.1.13]
